MapMan bin: Cell wall organisation > cutin and suberin > export
Species: Setaria italica
Database: MapMan bin assignment (PLAZA 5.0)
Identifier: 21.9.4
Parent bin: Cell wall organisation > cutin and suberin
Child terms with annotated genes: Cell wall organisation > cutin and suberin > export > suberin/cutin lipid exporter (DSO) (2); Cell wall organisation > cutin and suberin > export > wax lipid exporter (CER5) (1); Cell wall organisation > cutin and suberin > export > cuticular lipid exporter (PEC1) (1); Cell wall organisation > cutin and suberin > export > cuticular lipid transfer accessory factor (LTPG) (1)

Cell wall organisation > cutin and suberin > export > suberin/cutin lipid exporter (DSO) (2):
- Seita.7G176000
- Seita.9G207500

Cell wall organisation > cutin and suberin > export > wax lipid exporter (CER5) (1):
Seita.3G079600

Cell wall organisation > cutin and suberin > export > cuticular lipid exporter (PEC1) (1):
- Seita.5G125600

Cell wall organisation > cutin and suberin > export > cuticular lipid transfer accessory factor (LTPG) (1):
Seita.6G224400
